One subsystem of AGORA2 Bacteroides vulgatus PC510, a genome-scale metabolic model of Bacteroides vulgatus PC510, version 2.01: 15 reactions and 19 genes.

1. 5aizc decarboxylase, EC 4.1.1.21
   5-amino-1-(5-phospho-D-ribosyl)imidazole-4-carboxylate + H+ -> 5-amino-1-(5-phospho-D-ribosyl)imidazole + CO2  (cytosol)
   Genes: (unknown gene and CUU_RS04725) or CUU_RS04725

2. 5-Hydroxyisourate amidohydrolase
   5-Hydroxyisourate + H2O <-> 5-Hydroxy-2-oxo-4-ureido-2,5-dihydro-1H-imidazole-5-carboxylate + H+  (cytosol)
   Genes: CUU_RS03070 or WP_005846084.1

3. 2-oxo-4-hydroxy-4-carboxy-5-ureidoimidazoline decarboxylase, EC 4.1.1.97
   5-Hydroxy-2-oxo-4-ureido-2,5-dihydro-1H-imidazole-5-carboxylate + H+ -> Allantoin + CO2  (cytosol)
   Genes: WP_005846096.1

4. 5-Nucleotidase (IMP), EC 3.1.3.5, 3.1.3.99
   H2O + IMP -> Inosine + phosphate  (cytosol)
   Genes: WP_050540958.1 or CUU_RS08980 or CUU_RS12005 or CUU_RS12010

5. Purine-Nucleoside Phosphorylase (Inosine), EC 2.4.2.1, 2.4.2.15
   Inosine + phosphate <-> Hypoxanthine + alpha-D-Ribose 1-phosphate  (cytosol)
   Genes: (CUU_RS16890 or CUU_RS05150) or WP_005845051.1 or WP_005846302.1

6. Purine-Nucleoside Phosphorylase (Deoxyinosine), EC 2.4.2.1, 2.4.2.4
   Deoxyinosine + phosphate <-> 2-Deoxy-D-ribose 1-phosphate + Hypoxanthine  (cytosol)
   Genes: (CUU_RS16890 or CUU_RS05150) or WP_005845051.1

7. Purine-Nucleoside Phosphorylase (Deoxyadenosine), EC 2.4.2.1
   2-deoxyadenosine + phosphate <-> 2-Deoxy-D-ribose 1-phosphate + Adenine  (cytosol)
   Genes: (CUU_RS05150 or CUU_RS16890) or WP_005845051.1

8. Purine-Nucleoside Phosphorylase (Deoxyguanosine), EC 2.4.2.1, 2.4.2.4
   Deoxyguanosine + phosphate <-> 2-Deoxy-D-ribose 1-phosphate + Guanine  (cytosol)
   Genes: (CUU_RS05150 or CUU_RS16890) or WP_005845051.1

9. Guanine Deaminase, EC 3.5.4.3
   Guanine + H2O + H+ -> Ammonium + Xanthine  (cytosol)
   Genes: CUU_RS03710

10. xanthine phosphoribosyltransferase, EC 2.4.2.22, 2.4.2.8
   5-Phospho-alpha-D-ribose 1-diphosphate + Xanthine -> Diphosphate + Xanthosine 5-phosphate  (cytosol)
   Genes: CUU_RS16550 or (WP_005847479.1 or CUU_RS00015)

11. Xanthine:Oxygen Oxidoreductase, EC 1.17.3.2
   H2O + O2 + Xanthine -> Hydrogen peroxide + Urate  (cytosol)
   Genes: WP_005846490.1

12. Purine-Nucleoside Phosphorylase (Guanosine), EC 2.4.2.1, 2.4.2.15
   Guanosine + phosphate <-> Guanine + alpha-D-Ribose 1-phosphate  (cytosol)
   Genes: (CUU_RS05150 or CUU_RS16890) or WP_005845051.1 or WP_005846302.1

13. Purine nucleoside:orthophosphate ribosyltransferase
   Nebularine + phosphate <-> Purine + alpha-D-Ribose 1-phosphate  (cytosol)
   Genes: WP_005845051.1

14. 5-Ureido-4-imidazole carboxylate hydrolase
   5-Ureido-4-imidazole carboxylate + H2O + 2 H+ <-> 4-Amino-5-imidazolecarboxylic acid + CO2 + Ammonium  (cytosol)
   Genes: WP_032938812.1 or CUU_RS08405

15. Ureidoglycine aminohydrolase, EC 3.5.3.26
   H2O + Ureidoglycine <-> Ammonium + (-)-Ureidoglycolate  (cytosol)
   Genes: WP_032938812.1 or CUU_RS08405

Genes: CUU_RS04725, CUU_RS03070, WP_005846084.1, WP_005846096.1, CUU_RS03710, WP_050540958.1, CUU_RS08980, CUU_RS12005, CUU_RS12010, WP_005845051.1, CUU_RS05150, CUU_RS16890, WP_005846302.1, WP_032938812.1, CUU_RS08405, CUU_RS16550, WP_005847479.1, CUU_RS00015, WP_005846490.1

Subsystem: Purine catabolism